Aeromonas sp. WP2-W18-CRE-05
============================

Carbohydrate-active enzymes of this genome, by CAZy family (locus or protein name [GenBank protein]).
Taxonomy ID: 2675707
Lineage: cellular organisms; Bacteria; Pseudomonadati; Pseudomonadota; Gammaproteobacteria; Aeromonadales; Aeromonadaceae; Aeromonas; unclassified Aeromonas
Glycoside Hydrolases (GH) in 28 proteins; GlycosylTransferases (GT) in 19 proteins; Carbohydrate Esterases (CE) in 1 proteins; Auxiliary Activitys (AA) in 1 proteins; Carbohydrate-Binding Modules (CBM) in 9 proteins

GH1
  WP2W18C05_21660 [BBQ25950.1]
  WP2W18C05_10250 [BBQ24809.1]
  WP2W18C05_25740 [BBQ26358.1]
GH2
  WP2W18C05_41780 (LacZ) [BBQ27962.1]
  WP2W18C05_00670 [BBQ23851.1]
GH3
  WP2W18C05_21700 [BBQ25954.1]
GH9
  WP2W18C05_32370 [BBQ27021.1]
GH13
  WP2W18C05_11410 (MalS) [BBQ24925.1]
  WP2W18C05_03360 [BBQ24120.1]
  WP2W18C05_38640 (TreC) [BBQ27648.1]
GH16
  WP2W18C05_10230 (BglS) [BBQ24807.1]
GH20
  WP2W18C05_30900 [BBQ26874.1]
GH23
  WP2W18C05_38180 [BBQ27602.1]
  WP2W18C05_25270 [BBQ26311.1]
  WP2W18C05_12300 [BBQ25014.1]
  WP2W18C05_17190 [BBQ25503.1]
  WP2W18C05_39430 [BBQ27727.1]
GH24
  WP2W18C05_08340 [BBQ24618.1]
  WP2W18C05_26690 [BBQ26453.1]
GH32
  WP2W18C05_14550 [BBQ25239.1]
GH36
  WP2W18C05_27020 [BBQ26486.1]
GH104
  WP2W18C05_23920 (R) [BBQ26176.1]
GHnc
  WP2W18C05_23020 [BBQ26086.1]
GT2
  WP2W18C05_42710 [BBQ28055.1]
  WP2W18C05_11440 [BBQ24928.1]
  WP2W18C05_15690 [BBQ25353.1]
  WP2W18C05_06100 (BcsA) [BBQ24394.1]
GT4
  WP2W18C05_13690 [BBQ25153.1]
GT4+CE4
  WP2W18C05_43190 [BBQ28103.1]
GT4+GT4
  WP2W18C05_13680 [BBQ25152.1]
GT5
  WP2W18C05_38330 (GlgA) [BBQ27617.1]
GT9
  WP2W18C05_43150 [BBQ28099.1]
  WP2W18C05_42700 (RfaF) [BBQ28054.1]
GT51
  WP2W18C05_21960 (MtgA) [BBQ25980.1]
  WP2W18C05_33110 (MrcA) [BBQ27095.1]
GT119
  WP2W18C05_39320 (FtsW) [BBQ27716.1]
  WP2W18C05_33770 (MrdB) [BBQ27161.1]
GT121
  WP2W18C05_43180 (fragment) [BBQ28102.1]
GT122
  WP2W18C05_15660 [BBQ25350.1]
GTnc
  WP2W18C05_13710 [BBQ25155.1]
  WP2W18C05_11420 [BBQ24926.1]
  WP2W18C05_29130 [BBQ26697.1]
AA10+CBM73
  WP2W18C05_05960 [BBQ24380.1]
CBM4+GH9
  WP2W18C05_10280 [BBQ24812.1]
CBM5+GH19
  WP2W18C05_24390 [BBQ26223.1]
CBM48+GH13
  WP2W18C05_06520 (Glgx-2) [BBQ24436.1]
  WP2W18C05_06170 (fragment) [BBQ24401.1]
CBM50
  WP2W18C05_01190 [BBQ23903.1]
CBM50+CBM50
  WP2W18C05_36910 (NlpD) [BBQ27475.1]
CBM73+GH18+CBM5
  WP2W18C05_35180 [BBQ27302.1]